Organism: Tarenaya hassleriana
Source: MapMan bin assignment (PLAZA 5.0)

Genes assigned to this bin (1):
- THA.LOC104807280

MapMan bin: Photosynthesis > calvin cycle > ribulose-1,5-bisphosphat carboxylase/oxygenase (RuBisCo) activity > RuBisCo regulation > rbcL-mRNA stability factor (MRL1)
Identifier: 1.2.1.3.5
Parent bin: Photosynthesis > calvin cycle > ribulose-1,5-bisphosphat carboxylase/oxygenase (RuBisCo) activity > RuBisCo regulation
